A KEGG organism pathway
Organism: Nakamurella sp. PAMC28650 (Prokaryotes > Bacteria > Actinomycetota > Nakamurella)
Genes are placed on KEGG's reference pathway by orthology. The organism may not use every step.

Reaction sequence 1 (genes listed for only part of it):
(1) Pyruvate => (R)-2-Methylmalate. Reaction R07399. No gene is listed for this step.
(2) (R)-2-Methylmalate <=> 2-Methylmaleate. (R)-2-Methylmalate <=> 2-Methylmaleate + H2O (R03896, EC 4.2.1.35). Catalysed by 3-isopropylmalate/(R)-2-methylmalate dehydratase large subunit: leuC (H7F38_21635); 3-isopropylmalate/(R)-2-methylmalate dehydratase small subunit: leuD (H7F38_21630).
(3) 2-Methylmaleate <=> D-erythro-3-Methylmalate. 2-Methylmaleate + H2O <=> D-erythro-3-Methylmalate (R03898, EC 4.2.1.35). Catalysed by 3-isopropylmalate/(R)-2-methylmalate dehydratase large subunit: leuC; 3-isopropylmalate/(R)-2-methylmalate dehydratase small subunit: leuD.
(4) D-erythro-3-Methylmalate <=> 2-Oxobutanoate. 2-Oxobutanoate + CO2 + NADH + H+ <=> D-erythro-3-Methylmalate + NAD+ (R00994, EC 1.1.1.85). Catalysed by 3-isopropylmalate dehydrogenase: H7F38_21675.

Further reactions:
  Pyruvate => Parapyruvate. Parapyruvate <=> 2 Pyruvate (R00008, EC 4.1.3.17). Catalysed by 4-hydroxy-4-methyl-2-oxoglutarate aldolase: H7F38_22065.
  Pyruvate => (S)-2-Acetolactate. (S)-2-Acetolactate + CO2 <=> 2 Pyruvate (R00226, EC 2.2.1.6). Catalysed by acetolactate synthase I/II/III large subunit: H7F38_21710; acetolactate synthase I/III small subunit: ilvN (H7F38_21705).
  Itaconate <=> Itaconyl-CoA. ATP + Itaconate + CoA <=> ADP + Orthophosphate + Itaconyl-CoA (R02404, EC 6.2.1.5). Catalysed by succinyl-CoA synthetase alpha subunit: sucD (H7F38_10630); succinyl-CoA synthetase beta subunit: sucC (H7F38_10625).

The pathway described above: C5-Branched dibasic acid metabolism - Nakamurella sp. PAMC28650
KEGG pathway naka00660
Class: Metabolism > Carbohydrate metabolism
